Fructose and mannose metabolism in Celeribacter ethanolicus NH195
Subsystem of EMBL GEMs Celeribacter ethanolicus NH195, a genome-scale metabolic model of Celeribacter ethanolicus NH195. It holds 3 reactions and 2 genes.
The model file names no subsystems; reactions are grouped by the subsystem or pathway that their identifiers have in BiGG, VMH, KEGG or MetaCyc, so a group may be only a fragment of its pathway.

1. D Fructose 1 phosphate D glyceraldehyde 3 phosphate lyase, EC 4.1.2.13
   D-Fructose 1-phosphate ⇌ Dihydroxyacetone phosphate + D-Glyceraldehyde  (cytosol)

2. Mannose 1 phosphate guanylyltransferase, EC 2.7.7.13
   GTP + H+ + D-Mannose 1-phosphate → GDP-D-mannose + Diphosphate  (cytosol)
   Genes: WP_066703523.1

3. D sorbitol dehydrogenase  D fructose producing, EC 1.1.1.15
   NAD+ + D-Sorbitol → D-Fructose + H+ + NADH  (cytosol)
   Genes: WP_066706411.1